Protein homeostasis > proteolysis > cysteine-type peptidase activities > C26-class gamma-glutamyl peptidase
Secale cereale, MapMan bin assignment (PLAZA 5.0)

Identifier: 19.4.1.5
Parent bin: Protein homeostasis > proteolysis > cysteine-type peptidase activities

Genes assigned to this bin (3):
- GWHGASIY018175
- GWHGASIY026291
- GWHGASIY031427
